# Nitrogen metabolism - Chanodichthys erythropterus (predatory carp)
KEGG pathway cery00910
Organism: Chanodichthys erythropterus (predatory carp) (Eukaryotes > Animals > Fishes > Cypriniformes)
Genes are placed on KEGG's reference pathway by orthology. The organism may not use every step.
Class: Metabolism > Energy metabolism

Reactions
  Ammonia => Carbamoyl phosphate. 2 ATP + Ammonia + CO2 + H2O <=> 2 ADP + Orthophosphate + Carbamoyl phosphate (R00149, EC 6.3.4.16). Catalysed by carbamoyl-phosphate synthase (ammonia): cps1 (137035481).
  Ammonia => L-Glutamine. ATP + L-Glutamate + Ammonia <=> ADP + Orthophosphate + L-Glutamine (R00253, EC 6.3.1.2). Catalysed by glutamine synthetase: glula (137002480), glulb (137011185), 137012239, 137012517.
  L-Glutamate <=> Ammonia. L-Glutamate + NAD+ + H2O <=> 2-Oxoglutarate + Ammonia + NADH + H+ (R00243, EC 1.4.1.3). Catalysed by glutamate dehydrogenase (NAD(P)+): glud1b (137007403), glud1a (137020505).
  L-Glutamate <=> Ammonia. L-Glutamate + NADP+ + H2O <=> 2-Oxoglutarate + Ammonia + NADPH + H+ (R00248, EC 1.4.1.3). Catalysed by glutamate dehydrogenase (NAD(P)+): glud1b, glud1a.
  CO2 => HCO3-. HCO3- + H+ <=> CO2 + H2O (R10092, EC 4.2.1.1). Catalysed by carbonic anhydrase: ca8 (137003137), ca6 (137009466), ca12 (137014616), ca5a (137014635), ca14 (137024629), ca9 (137027546), car15 (137029470), ca7 (137030344); carbonic anhydrase 2: cahz (137003365), ca2 (137013545); carbonic anhydrase 4: ca4b (137005124), 137007549, 137007669, 137007905, ca4c (137013230), ca4a (137034545).
